Organism: Geobacillus genomosp. 3. Proteins placed by automatic annotation (unreviewed entries).

Sub-pathway: 2-hydroxy-3-oxobutyl phosphate from D-ribulose 5-phosphate
Step 1 of 1: 3,4-dihydroxy-2-butanone-4-phosphate synthase (EC 4.1.99.12); GTP cyclohydrolase II (EC 3.5.4.25). Genes: ribBA (M493_11810, S5ZEA8)
  D-ribulose 5-phosphate = (2S)-2-hydroxy-3-oxobutyl phosphate + formate + H(+) [RHEA:18457]
  GTP + 4 H2O = 2,5-diamino-6-hydroxy-4-(5-phosphoribosylamino)-pyrimidine + formate + 2 phosphate + 3 H(+) [RHEA:23704]

Sub-pathway: 5-amino-6-(D-ribitylamino)uracil from GTP
Step 2 of 4: diaminohydroxyphosphoribosylaminopyrimidine deaminase (EC 3.5.4.26); 5-amino-6-(5-phosphoribosylamino)uracil reductase (EC 1.1.1.193). Genes: M493_11820 (S5Z6W7)
  2,5-diamino-6-hydroxy-4-(5-phosphoribosylamino)-pyrimidine + H2O + H(+) = 5-amino-6-(5-phospho-D-ribosylamino)uracil + NH4(+) [RHEA:21868]
  5-amino-6-(5-phospho-D-ribitylamino)uracil + NADP(+) = 5-amino-6-(5-phospho-D-ribosylamino)uracil + NADPH + H(+) [RHEA:17845]

Sub-pathway: riboflavin from 2-hydroxy-3-oxobutyl phosphate and 5-amino-6-(D-ribitylamino)uracil
Step 1 of 2: 6,7-dimethyl-8-ribityllumazine synthase (EC 2.5.1.78). Genes: ribH (M493_11805, S5Z0T2)
  (2S)-2-hydroxy-3-oxobutyl phosphate + 5-amino-6-(D-ribitylamino)uracil = 6,7-dimethyl-8-(1-D-ribityl)lumazine + phosphate + 2 H2O + H(+) [RHEA:26152]

Pathway: riboflavin biosynthesis (cofactor biosynthesis) in Geobacillus genomosp. 3.
